Organism: Salibaculum griseiflavum. Proteins placed by automatic annotation (unreviewed entries).

Member: enoyl-[acyl-carrier-protein] reductase (NADH) (EC 1.3.1.9). Genes: DFK10_12090 (A0A2V1P3H1), DFK10_04625 (A0A2V1P655)
  a 2,3-saturated acyl-[ACP] + NAD(+) = a (2E)-enoyl-[ACP] + NADH + H(+) [RHEA:10240]
Member: beta-ketoacyl-[acyl-carrier-protein] synthase III (EC 2.3.1.180). Genes: fabH (DFK10_02875, A0A2V1P6T1)
  malonyl-[ACP] + acetyl-CoA + H(+) = 3-oxobutanoyl-[ACP] + CO2 + CoA [RHEA:12080]
Member: 3-hydroxyacyl-[acyl-carrier-protein] dehydratase (EC 4.2.1.59). Genes: DFK10_04615 (A0A2V1P664)
  a (3R)-hydroxyacyl-[ACP] = a (2E)-enoyl-[ACP] + H2O [RHEA:13097]
Member: 3-oxoacyl-[acyl-carrier-protein] reductase (EC 1.1.1.100). Genes: DFK10_03280 (A0A2V1P8Z8)
  a (3R)-hydroxyacyl-[ACP] + NADP(+) = a 3-oxoacyl-[ACP] + NADPH + H(+) [RHEA:17397]
Member: beta-ketoacyl-[acyl-carrier-protein] synthase I (EC 2.3.1.41); beta-ketoacyl-[acyl-carrier-protein] synthase II (EC 2.3.1.179). Genes: fabF (DFK10_03270, A0A2V1PBA1)
  a fatty acyl-[ACP] + malonyl-[ACP] + H(+) = a 3-oxoacyl-[ACP] + holo-[ACP] + CO2 [RHEA:22836]
  (9Z)-hexadecenoyl-[ACP] + malonyl-[ACP] + H(+) = 3-oxo-(11Z)-octadecenoyl-[ACP] + holo-[ACP] + CO2 [RHEA:55040]
Other members. Genes: accB (DFK10_15650, A0A2V1NZK5), acpP (DFK10_03275, A0A2V1P6Z6)

Pathway: fatty acid biosynthesis (lipid metabolism) in Salibaculum griseiflavum.
